L-proline degradation I

Organism: Oryza sativa japonica
Source: OryzaCyc PMN 17 (computationally predicted pathway/genome database)

Steps:
1. ETR-Quinones + L-proline [in] => ETR-Quinols + H+ [in] + (S)-1-pyrroline-5-carboxylate [in] (EC 1.5.5.2; RXN-14903)
   enzyme: proline dehydrogenase, encoded by Os10g0550900
2. H+ + H2O + (S)-1-pyrroline-5-carboxylate <=> L-glutamate 5-semialdehyde (SPONTPRO-RXN; spontaneous)
3. L-glutamate 5-semialdehyde + H2O + NAD+ => L-glutamate + NADH + 2 H+ (EC 1.2.1.88; RXN-14116)
   no enzyme is linked to this step in the database

Genes (1): Os10g0550900

Identifier: PROUT-PWY
Pathway class: L-proline Degradation
Linked pathways: L-glutamate -> L-glutamate degradation I
References: PMID 7592417, 8572700, 8645272, 8971722, 10715000

Summary:
Supporting evidence for this pathway in Oryza sativa Japonica Group: This pathway is on the list of Common Viridiplantae Pathways (CVP) generated for the COMET project, which includes pathways that are thought to be present in all or most Viridiplantae species including algae. All UPP pathways are automatically imported into databases regardless of Pathologic predictions. Summary from MetaCyc: L-proline can be catabolized to L-glutamate by the action of two enzymatic activities: EC 1.5.5.2 (PDH) (sometimes referred to as proline oxidase) and EC 1.2.1.88 (previously known as Δ-pyrroline-5-carboxylate dehydrogenase, or P5CDH). Whereas in eukaryotes PDH and P5CDH are encoded by two different genes, in most bacteria, including enteric bacteria [PMID 6270100, 6270101], Rhodobacter capsulatus [PMID 7592417], Bradyrhizobium japonicum [PMID 8572700], Photobacterium leiognathi [PMID 8645272], Agrobacterium tumefaciens [PMID 8971722], and Sinorhizobium meliloti [PMID 10715000], both steps are catalyzed by a single polypeptide encoded by the putA gene. The enzyme is highly conserved among different microorganisms, but its genetic organization and control of expression are highly divergent [PMID 10715000]. Saccharomyces cerevisiae is able to utilize proline as a sole nitrogen source. L-proline is catabolized within the mitochondrial matrix. Since both enzymes are encoded in the nucleus and synthesized in the cytoplasm, they are imported into the mitochondria before they become active [PMID 387737, 6358862]. L-proline can serve as a total source of carbon and energy or of nitrogen for Escherichia coli. In the two steps (both of which are catalyzed by a product of putA) shown here, proline is converted to L-glutamate, which is further degraded to 2-oxoglutarate, an intermediate of the TCA cycle I (prokaryotic). Curiously, L-glutamate, the product of L-proline degradation, cannot itself serve as a total source of carbon and energy for Escherichia coli because L-glutamate transport supplies exogenous L-glutamate at an inadequate rate. The pathway is shown here in three steps because L-glutamate 5-semialdehyde is an intermediate between (S)-1-pyrroline-5-carboxylate and L-glutamate. The hydrolysis of (S)-1-pyrroline-5-carboxylate to L-glutamate 5-semialdehyde occurs spontaneously. In addition to serving as a building block of proteins, L-proline acts as an osmotic protectant. Consistent with this role, high osmolarity inhibits L-proline degradation.
